Pathway: Aminobenzoate degradation - Bacillus megaterium NBRC 15308 = ATCC 14581
KEGG pathway bmeg00627
Organism: Bacillus megaterium NBRC 15308 = ATCC 14581 (Prokaryotes > Bacteria > Bacilli > Priestia)
Genes are placed on KEGG's reference pathway by orthology. The organism may not use every step.
Class: Metabolism > Xenobiotics biodegradation and metabolism

[Reactions]
  Benzoyl phosphate => Benzoate. Benzoyl phosphate + H2O <=> Benzoate + Orthophosphate (R01421, EC 3.6.1.7). Catalysed by acylphosphatase: acyP (BG04_4522).
  Parathion => Paraoxon. Parathion + [Reduced NADPH---hemoprotein reductase] + Oxygen <=> Paraoxon + [Oxidized NADPH---hemoprotein reductase] + Sulfur + H2O (R05259, EC 1.14.14.1). Catalysed by cytochrome P450 / NADPH-cytochrome P450 reductase: cYP102a1 (BG04_163).
  Phenol => 4-Hydroxybenzoate. 4-Hydroxybenzoate <=> Phenol + CO2 (R01238, EC 4.1.1.61). Catalysed by vanillate/4-hydroxybenzoate decarboxylase subunit C: bsdC (BG04_5094); flavin prenyltransferase: bsdB (BG04_5095); vanillate/4-hydroxybenzoate decarboxylase subunit D: bsdD (BG04_5093).
  Benzonitrile => Benzoate. Benzonitrile + 2 H2O <=> Benzoate + Ammonia (R05591, EC 3.5.5.1). Catalysed by nitrilase: nIT4 (BG04_4129).
  Benzamide => Benzoate. Benzamide + H2O <=> Benzoate + Ammonia (R05590, EC 3.5.1.4). Catalysed by amidase: BG04_3326.
  3-Hydroxy-5-oxohexanoate => 3-Hydroxy-5-oxohexanoyl-CoA. 3-Hydroxy-5-oxohexanoate + Acetyl-CoA <=> 3-Hydroxy-5-oxohexanoyl-CoA + Acetate (R07832, EC 2.8.3.8). Catalysed by acetate CoA/acetoacetate CoA-transferase alpha subunit: BG04_958; acetate CoA/acetoacetate CoA-transferase beta subunit: BG04_957; acetate CoA-transferase: BG04_522.
